Fluorobenzoate degradation - Vibrio harveyi
KEGG pathway vhr00364
Organism: Vibrio harveyi (Prokaryotes > Bacteria > other Gammaproteobacteria > Vibrio)
The steps and any description are KEGG's general ones. This genome's genes are matched to them by orthology.
Class: Metabolism > Xenobiotics biodegradation and metabolism

[Reactions]
- 5-Fluoromuconolactone => 2-Maleylacetate. 5-Fluoromuconolactone + H2O <=> 2-Maleylacetate + Hydrofluoric acid (R08120, EC 3.1.1.45). Catalysed by carboxymethylenebutenolidase: AL538_25210.
- 4-Fluoromuconolactone => 2-Maleylacetate. 4-Fluoromuconolactone + H2O <=> 2-Maleylacetate + Hydrofluoric acid (R08121, EC 3.1.1.45). Catalysed by carboxymethylenebutenolidase: AL538_25210.
